A KEGG organism pathway
Organism: Burkholderia mallei NCTC 10247 (Prokaryotes > Bacteria > Betaproteobacteria > Burkholderia)
The steps and any description are KEGG's general ones. This genome's genes are matched to them by orthology.

## Reactions
  epsilon-Caprolactone => 6-Hydroxyhexanoic acid. epsilon-Caprolactone + H2O <=> 6-Hydroxyhexanoic acid (R03751, EC 3.1.1.17). Catalysed by gluconolactonase: BMA10247_A0046.
  5-Carboxy-2-pentenoyl-CoA => (3S)-3-Hydroxyadipyl-CoA. 5-Carboxy-2-pentenoyl-CoA + H2O <=> (3S)-3-Hydroxyadipyl-CoA (R06942, EC 4.2.1.17). Catalysed by enoyl-CoA hydratase: BMA10247_A1899; 3-hydroxyacyl-CoA dehydrogenase / enoyl-CoA hydratase / 3-hydroxybutyryl-CoA epimerase: BMA10247_2730.
  (3S)-3-Hydroxyadipyl-CoA => 3-Oxoadipyl-CoA. (3S)-3-Hydroxyadipyl-CoA + NAD+ <=> 3-Oxoadipyl-CoA + NADH + H+ (R06941, EC 1.1.1.35). Catalysed by 3-hydroxyacyl-CoA dehydrogenase / enoyl-CoA hydratase / 3-hydroxybutyryl-CoA epimerase: BMA10247_2730.
  Cyclohexyl isocyanide => N-Cyclohexylformamide. N-Cyclohexylformamide <=> Cyclohexyl isocyanide + H2O (R05771, EC 4.2.1.103). Catalysed by cyclohexyl-isocyanide hydratase: BMA10247_A0269.
  Cyclohexane => Cyclohexanol. Cyclohexane + Oxygen + NADH + H+ <=> Cyclohexanol + NAD+ + H2O (R06945, EC 1.14.15.3). Catalysed by alkane 1-monooxygenase: alkB (BMA10247_1692).

This pathway is Caprolactam degradation - Burkholderia mallei NCTC 10247.
KEGG pathway bmn00930
Class: Metabolism > Xenobiotics biodegradation and metabolism
